Organism: Carica papaya
Source: MapMan bin assignment (PLAZA 5.0)

Acetylation (18):
Cpa.g.sc10.17, Cpa.g.sc10.20, Cpa.g.sc13.24, Cpa.g.sc179.37, Cpa.g.sc18.100, Cpa.g.sc195.28, Cpa.g.sc21.141, Cpa.g.sc37.228, Cpa.g.sc42.141, Cpa.g.sc50.23, Cpa.g.sc51.101, Cpa.g.sc59.68, Cpa.g.sc6.237, Cpa.g.sc6.249, Cpa.g.sc6.250, Cpa.g.sc6.94, Cpa.g.sc8.144, Cpa.g.sc818.3

Deacetylation (17):
Cpa.g.sc63.37, Cpa.g.sc37.11, Cpa.g.sc13.45, Cpa.g.sc110.13, Cpa.g.sc5.318, Cpa.g.sc18.165, Cpa.g.sc12.142, Cpa.g.sc31.89, Cpa.g.sc138.52, Cpa.g.sc64.51, Cpa.g.sc6.77, Cpa.g.sc599.1, Cpa.g.sc7.166, Cpa.g.sc214.7, Cpa.g.sc6.78, Cpa.g.sc53.53, Cpa.g.sc94.49

Lysine methylation (64):
Cpa.g.c37043, Cpa.g.sc1.49, Cpa.g.sc1021.1, Cpa.g.sc117.2, Cpa.g.sc129.34, Cpa.g.sc13.243, Cpa.g.sc131.28, Cpa.g.sc131.29, Cpa.g.sc138.49, Cpa.g.sc15.107, Cpa.g.sc152.48, Cpa.g.sc152.49, Cpa.g.sc161.25, Cpa.g.sc162.48, Cpa.g.sc18.51, Cpa.g.sc18.95, Cpa.g.sc189.25, Cpa.g.sc192.23, Cpa.g.sc222.11, Cpa.g.sc23.129, Cpa.g.sc26.224, Cpa.g.sc27.137, Cpa.g.sc3.113, Cpa.g.sc3.155, Cpa.g.sc3.73,
Cpa.g.sc3.87, Cpa.g.sc36.10, Cpa.g.sc36.164, Cpa.g.sc36.86, Cpa.g.sc38.24, Cpa.g.sc39.55, Cpa.g.sc4.49, Cpa.g.sc41.39, Cpa.g.sc42.115, Cpa.g.sc43.90, Cpa.g.sc48.181, Cpa.g.sc48.77, Cpa.g.sc49.86, Cpa.g.sc50.17, Cpa.g.sc51.1, Cpa.g.sc52.53, Cpa.g.sc53.93, Cpa.g.sc55.123, Cpa.g.sc59.56, Cpa.g.sc59.57, Cpa.g.sc6.10, Cpa.g.sc6.245, Cpa.g.sc65.82, Cpa.g.sc65.84, Cpa.g.sc707.1,
Cpa.g.sc8.235, Cpa.g.sc8.254, Cpa.g.sc80.102, Cpa.g.sc84.102, Cpa.g.sc84.33, Cpa.g.sc85.28, Cpa.g.sc85.77, Cpa.g.sc87.19, Cpa.g.sc89.29, Cpa.g.sc9.234, Cpa.g.sc90.3, Cpa.g.sc96.10, Cpa.g.sc96.28, Cpa.g.sc97.70

Arginine methylation (4):
Cpa.g.sc157.4, Cpa.g.sc16.172, Cpa.g.sc23.163, Cpa.g.sc7.249

Phosphorylation (7):
Cpa.g.sc7.204 Cpa.g.sc18.142 Cpa.g.sc119.90 Cpa.g.sc109.9 Cpa.g.sc48.218 Cpa.g.sc51.113 Cpa.g.sc1868.3

PRC1 bifunctional ubiquitination and methylation reader complex (21):
Cpa.g.sc58.41, Cpa.g.sc150.56, Cpa.g.sc25.95, Cpa.g.sc132.8, Cpa.g.sc83.68, Cpa.g.sc83.71, Cpa.g.sc617.1, Cpa.g.sc73.30, Cpa.g.sc7.256, Cpa.g.sc83.69, Cpa.g.sc28.95, Cpa.g.sc152.54, Cpa.g.sc1158.2, Cpa.g.sc7.255, Cpa.g.sc0.91, Cpa.g.sc7.254, Cpa.g.sc3.215, Cpa.g.sc373.4, Cpa.g.sc58.40, Cpa.g.sc2.296, Cpa.g.sc19.166

MapMan bin: Chromatin organisation > post-translational histone modification
Identifier: 12.3
Parent bin: Chromatin organisation
Child terms with annotated genes: Chromatin organisation > post-translational histone modification > histone acetylation (18); Chromatin organisation > post-translational histone modification > histone deacetylation (17); Chromatin organisation > post-translational histone modification > histone lysine methylation (64); Chromatin organisation > post-translational histone modification > histone arginine methylation (4); Chromatin organisation > post-translational histone modification > histone phosphorylation (7); Chromatin organisation > post-translational histone modification > PRC1 bifunctional histone ubiquitination and methylation reader complex (21)
